Organism: Halomonas organivorans. Proteins placed by automatic annotation (unreviewed entries).

Sub-pathway: 2,5-dioxopentanoate from D-glucarate
Step 2 of 2: 5-dehydro-4-deoxyglucarate dehydratase (EC 4.2.1.41). Genes: FHR96_004275 (A0A7W5C246)
  5-dehydro-4-deoxy-D-glucarate + H(+) = 2,5-dioxopentanoate + CO2 + H2O [RHEA:24608]

Pathway: D-glucarate degradation (carbohydrate acid metabolism) in Halomonas organivorans.
